(R)-pantothenate biosynthesis in Ureibacillus terrenus

Class: Cofactor biosynthesis. Proteins placed by automatic annotation (unreviewed entries).

Sub-pathway: (R)-pantoate from 3-methyl-2-oxobutanoate
Step 1 of 2: 3-methyl-2-oxobutanoate hydroxymethyltransferase (EC 2.1.2.11). Genes: panB (FKZ59_01205, A0A540V6M0)
  (6R)-5,10-methylene-5,6,7,8-tetrahydrofolate + 3-methyl-2-oxobutanoate + H2O = 2-dehydropantoate + (6S)-5,6,7,8-tetrahydrofolate [RHEA:11824]
Step 2 of 2: 2-dehydropantoate 2-reductase (EC 1.1.1.169). Genes: FKZ59_04100 (A0A540V450)
  (R)-pantoate + NADP(+) = 2-dehydropantoate + NADPH + H(+) [RHEA:16233]

Sub-pathway: beta-alanine from L-aspartate
Step 1 of 1: aspartate 1-decarboxylase (EC 4.1.1.11). Genes: panD (FKZ59_01195, A0A540V878)
  L-aspartate + H(+) = beta-alanine + CO2 [RHEA:19497]

Sub-pathway: (R)-pantothenate from (R)-pantoate and beta-alanine
Step 1 of 1: pantoate--beta-alanine ligase (AMP-forming) (EC 6.3.2.1). Genes: panC (FKZ59_01200, A0A540V6F2)
  (R)-pantoate + beta-alanine + ATP = (R)-pantothenate + AMP + diphosphate + H(+) [RHEA:10912]
